7,8-dihydroneopterin triphosphate biosynthesis in Mycobacterium shottsii

Class: Cofactor biosynthesis. Proteins placed by automatic annotation (unreviewed entries).

Sub-pathway: 7,8-dihydroneopterin triphosphate from GTP
Step 1 of 1: GTP cyclohydrolase I (EC 3.5.4.16). Genes: folE (MSHO_06130, A0A7I7L6D8)
  GTP + H2O = 7,8-dihydroneopterin 3'-triphosphate + formate + H(+) [RHEA:17473]
